Organism: Beta vulgaris
Source: MapMan bin assignment (PLAZA 5.0)

Genes assigned to this bin (1):
- EL10Ac4g10073

MapMan bin: Protein biosynthesis > translation initiation > Pre-Initiation Complex (PIC) module > eIF2 Met-tRNA binding factor activity > eIF2-GDP recycling complex (eIF2B) > component eIF2B-gamma
Identifier: 17.4.1.2.3.3
Parent bin: Protein biosynthesis > translation initiation > Pre-Initiation Complex (PIC) module > eIF2 Met-tRNA binding factor activity > eIF2-GDP recycling complex (eIF2B)
